EMBL GEMs Cellulosilyticum ruminicola JCM 14822: Transport, Inner Membrane
Organism: Cellulosilyticum ruminicola JCM 14822
84 reactions and 24 genes.
The model file names no subsystems; reactions are grouped by the subsystem or pathway that their identifiers have in BiGG, VMH, KEGG or MetaCyc, so a group may be only a fragment of its pathway.

- 1,2-Diacyl-sn-glycerol (dihexadecanoyl, n-C16:0) [periplasm] → 1,2-Diacyl-sn-glycerol (dihexadecanoyl, n-C16:0) [cytosol]. 1,2 diacylglycerol transport via flipping (periplasm to cytoplasm, n-C16:0), no gene assigned.
- 2-dodecanoyl-sn-glycerol 3-phosphate [periplasm] → 2-dodecanoyl-sn-glycerol 3-phosphate [cytosol]. 2-Acyl-sn-glycero-3-phosphatidate (n-C12:0) transporter via facilitated diffusion (periplasm), no gene assigned.
- 2-tetradecanoyl-sn-glycerol 3-phosphate [periplasm] → 2-tetradecanoyl-sn-glycerol 3-phosphate [cytosol]. 2-Acyl-sn-glycero-3-phosphatidate (n-C14:0) transporter via facilitated diffusion (periplasm), no gene assigned.
- 2-tetradec-7-enoyl-sn-glycerol 3-phosphate [periplasm] → 2-tetradec-7-enoyl-sn-glycerol 3-phosphate [cytosol]. 2-Acyl-sn-glycero-3-phosphatidate (n-C14:1) transporter via facilitated diffusion (periplasm), no gene assigned.
- 2-hexadec-9-enoyl-sn-glycerol 3-phosphate [periplasm] → 2-hexadec-9-enoyl-sn-glycerol 3-phosphate [cytosol]. 2-Acyl-sn-glycero-3-phosphatidate (n-C16:1) transporter via facilitated diffusion (periplasm), no gene assigned.
- 2-octadecanoyl-sn-glycerol 3-phosphate [periplasm] → 2-octadecanoyl-sn-glycerol 3-phosphate [cytosol]. 2-Acyl-sn-glycero-3-phosphatidate (n-C18:0) transporter via facilitated diffusion (periplasm), no gene assigned.
- 2-octadec-11-enoyl-sn-glycerol 3-phosphate [periplasm] → 2-octadec-11-enoyl-sn-glycerol 3-phosphate [cytosol]. 2-Acyl-sn-glycero-3-phosphatidate (n-C18:1) transporter via facilitated diffusion (periplasm), no gene assigned.
- 2-Acyl-sn-glycero-3-phosphoethanolamine (n-C12:0) [periplasm] → 2-Acyl-sn-glycero-3-phosphoethanolamine (n-C12:0) [cytosol]. 2-Acyl-sn-glycero-3-phosphoethanolamine (n-C12:0) transporter via facilitated diffusion (periplasm), no gene assigned.
- 2-Acyl-sn-glycero-3-phosphoethanolamine (n-C14:0) [periplasm] → 2-Acyl-sn-glycero-3-phosphoethanolamine (n-C14:0) [cytosol]. 2-Acyl-sn-glycero-3-phosphoethanolamine (n-C14:0) transporter via facilitated diffusion (periplasm), no gene assigned.
- 2-Acyl-sn-glycero-3-phosphoethanolamine (n-C14:1) [periplasm] → 2-Acyl-sn-glycero-3-phosphoethanolamine (n-C14:1) [cytosol]. 2-Acyl-sn-glycero-3-phosphoethanolamine (n-C14:1) transporter via facilitated diffusion (periplasm), no gene assigned.
- 2-Acyl-sn-glycero-3-phosphoethanolamine (n-C16:0) [periplasm] → 2-Acyl-sn-glycero-3-phosphoethanolamine (n-C16:0) [cytosol]. 2-Acyl-sn-glycero-3-phosphoethanolamine (n-C16:0) transporter via facilitated diffusion (periplasm), no gene assigned.
- 2-Acyl-sn-glycero-3-phosphoethanolamine (n-C16:1) [periplasm] → 2-Acyl-sn-glycero-3-phosphoethanolamine (n-C16:1) [cytosol]. 2-Acyl-sn-glycero-3-phosphoethanolamine (n-C16:1) transporter via facilitated diffusion (periplasm), no gene assigned.
- 2-Acyl-sn-glycero-3-phosphoethanolamine (n-C18:0) [periplasm] → 2-Acyl-sn-glycero-3-phosphoethanolamine (n-C18:0) [cytosol]. 2-Acyl-sn-glycero-3-phosphoethanolamine (n-C18:0) transporter via facilitated diffusion (periplasm), no gene assigned.
- 2-Acyl-sn-glycero-3-phosphoethanolamine (n-C18:1) [periplasm] → 2-Acyl-sn-glycero-3-phosphoethanolamine (n-C18:1) [cytosol]. 2-Acyl-sn-glycero-3-phosphoethanolamine (n-C18:1) transporter via facilitated diffusion (periplasm), no gene assigned.
- 2-Acyl-sn-glycero-3-phosphoglycerol (n-C12:0) [periplasm] → 2-Acyl-sn-glycero-3-phosphoglycerol (n-C12:0) [cytosol]. 2-Acyl-sn-glycero-3-phosphoglycerol (n-C12:0) transporter via facilitated diffusion (periplasm), no gene assigned.
- 2-Acyl-sn-glycero-3-phosphoglycerol (n-C14:0) [periplasm] → 2-Acyl-sn-glycero-3-phosphoglycerol (n-C14:0) [cytosol]. 2-Acyl-sn-glycero-3-phosphoglycerol (n-C14:0) transporter via facilitated diffusion (periplasm), no gene assigned.
- 2-Acyl-sn-glycero-3-phosphoglycerol (n-C14:1) [periplasm] → 2-Acyl-sn-glycero-3-phosphoglycerol (n-C14:1) [cytosol]. 2-Acyl-sn-glycero-3-phosphoglycerol (n-C14:1) transporter via facilitated diffusion (periplasm), no gene assigned.
- 2-Acyl-sn-glycero-3-phosphoglycerol (n-C16:0) [periplasm] → 2-Acyl-sn-glycero-3-phosphoglycerol (n-C16:0) [cytosol]. 2-Acyl-sn-glycero-3-phosphoglycerol (n-C16:0) transporter via facilitated diffusion (periplasm), no gene assigned.
- 2-Acyl-sn-glycero-3-phosphoglycerol (n-C16:1) [periplasm] → 2-Acyl-sn-glycero-3-phosphoglycerol (n-C16:1) [cytosol]. 2-Acyl-sn-glycero-3-phosphoglycerol (n-C16:1) transporter via facilitated diffusion (periplasm), no gene assigned.
- 2-Acyl-sn-glycero-3-phosphoglycerol (n-C18:0) [periplasm] → 2-Acyl-sn-glycero-3-phosphoglycerol (n-C18:0) [cytosol]. 2-Acyl-sn-glycero-3-phosphoglycerol (n-C18:0) transporter via facilitated diffusion (periplasm), no gene assigned.
- 2-Acyl-sn-glycero-3-phosphoglycerol (n-C18:1) [periplasm] → 2-Acyl-sn-glycero-3-phosphoglycerol (n-C18:1) [cytosol]. 2-Acyl-sn-glycero-3-phosphoglycerol (n-C18:1) transporter via facilitated diffusion (periplasm), no gene assigned.
- H+ [periplasm] + 4-Hydroxyphenylacetate [periplasm] → H+ [cytosol] + 4-Hydroxyphenylacetate [cytosol]. 4 hydroxyphenylacetate transport in via proton symport periplasm, encoded by WP_054740001.1.
- ATP [cytosol] + H2O [cytosol] + L-Arginine [periplasm] → ADP [cytosol] + L-Arginine [cytosol] + H+ [cytosol] + Phosphate [cytosol]. L-arginine transport via ABC system (periplasm) (EC 3.6.3.21), encoded by WP_054739270.1 and WP_054739430.1.
- L-Aspartate [periplasm] + H+ [periplasm] → L-Aspartate [cytosol] + H+ [cytosol]. L-aspartate transport in via proton symport (periplasm), encoded by WP_054739093.1.
- Phosphoenolpyruvate [cytosol] + Cellobiose [extracellular space] → Pyruvate [cytosol] + 6pgg c [cytosol]. Cellobiose transport via PEPPyr PTS, no gene assigned.
- CO2 [periplasm] ⇌ CO2 [cytosol]. CO2 transporter via diffusion (periplasm), spontaneous (no gene).
- ATP [cytosol] + H2O [cytosol] + Cu2+ [periplasm] → ADP [cytosol] + Cu2+ [cytosol] + H+ [cytosol] + Phosphate [cytosol]. Copper transport via ABC system (periplasm) (EC 3.6.3.4), encoded by WP_054740256.1 and WP_054740308.1 and WP_054741476.1.
- ATP [cytosol] + H2O [cytosol] + L-Cysteine [periplasm] → ADP [cytosol] + L-Cysteine [cytosol] + H+ [cytosol] + Phosphate [cytosol]. L-cysteine uptake via ABC system (periplasm) (EC 3.6.3.21), encoded by WP_054739270.1 and WP_054739271.1 and WP_054739430.1.
- Cytidine [periplasm] + H+ [periplasm] ⇌ Cytidine [cytosol] + H+ [cytosol]. Cytidine transport in via proton symport (periplasm), no gene assigned.
- Ethanol [periplasm] ⇌ Ethanol [cytosol]. Ethanol reversible transport via diffusion (periplasm), spontaneous (no gene).
- GTP [cytosol] + H2O [cytosol] + Fe2+ [periplasm] → Fe2+ [cytosol] + GDP [cytosol] + H+ [cytosol] + Phosphate [cytosol]. Iron (II) transport via ABC system (GTP) (periplasm), encoded by WP_054742380.1.
- GTP [cytosol] + H2O [cytosol] + Fe3+ [periplasm] → Fe3+ [cytosol] + GDP [cytosol] + H+ [cytosol] + Phosphate [cytosol]. Iron (III) transport via ABC system (GTP) (periplasm), encoded by WP_054742380.1.
- ATP [cytosol] + Enterochelin [cytosol] + H2O [cytosol] → ADP [cytosol] + H+ [cytosol] + Phosphate [cytosol] + Enterochelin [periplasm]. Enterochelin transport2 via ABC system periplasm, encoded by WP_054743807.1.
- ATP [cytosol] + H2O [cytosol] + D-Galactose [periplasm] → ADP [cytosol] + D-Galactose [cytosol] + H+ [cytosol] + Phosphate [cytosol]. D-galactose transport via ABC system (periplasm) (EC 3.6.3.17), encoded by WP_054742764.1 and WP_054742765.1 and WP_054742766.1 and WP_054742767.1.
- D-Galacturonate [periplasm] + H+ [periplasm] ⇌ D-Galacturonate [cytosol] + H+ [cytosol]. D-galacturonate transport via proton symport, reversible (periplasm), no gene assigned.
- D-Glucuronate [periplasm] + H+ [periplasm] ⇌ D-Glucuronate [cytosol] + H+ [cytosol]. D-glucuronate transport via proton symport, reversible (periplasm), no gene assigned.
- L-Glutamate [periplasm] + H+ [periplasm] ⇌ L-Glutamate [cytosol] + H+ [cytosol]. L-glutamate transport via proton symport, reversible (periplasm), encoded by WP_054739093.1.
- L-Glutamate [periplasm] + Sodium [periplasm] → L-Glutamate [cytosol] + Sodium [cytosol]. Na+/glutamate symport (periplasm), encoded by WP_054742544.1.
- Glycerol [cytosol] ⇌ Glycerol [periplasm]. Glycerol transport via channel (periplasm), spontaneous (no gene).
- Guanine [periplasm] + H+ [periplasm] → Guanine [cytosol] + H+ [cytosol]. Guanine transport in via proton symport (periplasm), encoded by WP_054743108.1.
- H2O [periplasm] ⇌ H2O [cytosol]. H2O transport via diffusion (periplasm), encoded by WP_054742799.1 (can also be spontaneous).
- H2 [periplasm] ⇌ H2 [cytosol]. Hydrogen transport diffusion (periplasm), spontaneous (no gene).
- H+ [periplasm] + Hypoxanthine [periplasm] → H+ [cytosol] + Hypoxanthine [cytosol]. Hypoxanthine transport in via proton symport (periplasm), encoded by WP_054743108.1.
- ATP [cytosol] + H2O [cytosol] + L-Lysine [periplasm] → ADP [cytosol] + H+ [cytosol] + L-Lysine [cytosol] + Phosphate [cytosol]. L-lysine transport via ABC system (periplasm) (EC 3.6.3.21), encoded by WP_054739270.1 and WP_054739430.1.
- Methanol [periplasm] ⇌ Methanol [cytosol]. Methanol reversible transport via diffusion (periplasm), spontaneous (no gene).
- Nitrogen [periplasm] ⇌ Nitrogen [cytosol]. Nitrogen exchange, diffusion (periplasm), no gene assigned.
- ATP [cytosol] + H2O [cytosol] + 1,2-didodecanoyl-sn-glycerol 3-phosphate [cytosol] → ADP [cytosol] + H+ [cytosol] + Phosphate [cytosol] + 1,2-didodecanoyl-sn-glycerol 3-phosphate [periplasm]. Phosphatidate transport via ABC system (n-C12:0, periplasm), encoded by WP_054740065.1 or WP_054741678.1.
- ATP [cytosol] + H2O [cytosol] + 1,2-ditetradecanoyl-sn-glycerol 3-phosphate [cytosol] → ADP [cytosol] + H+ [cytosol] + Phosphate [cytosol] + 1,2-ditetradecanoyl-sn-glycerol 3-phosphate [periplasm]. Phosphatidate transport via ABC system (n-C14:0, periplasm), encoded by WP_054740065.1 or WP_054741678.1.
- ATP [cytosol] + H2O [cytosol] + 1,2-ditetradec-7-enoyl-sn-glycerol 3-phosphate [cytosol] → ADP [cytosol] + H+ [cytosol] + Phosphate [cytosol] + 1,2-ditetradec-7-enoyl-sn-glycerol 3-phosphate [periplasm]. Phosphatidate transport via ABC system (n-C14:1, periplasm), encoded by WP_054740065.1 or WP_054741678.1.
- ATP [cytosol] + H2O [cytosol] + 1,2-dihexadecanoyl-sn-glycerol 3-phosphate [cytosol] → ADP [cytosol] + H+ [cytosol] + Phosphate [cytosol] + 1,2-dihexadecanoyl-sn-glycerol 3-phosphate [periplasm]. Phosphatidate transport via ABC system (n-C16:0, periplasm), encoded by WP_054740065.1 or WP_054741678.1.
- ATP [cytosol] + H2O [cytosol] + 1,2-dihexadec-9-enoyl-sn-glycerol 3-phosphate [cytosol] → ADP [cytosol] + H+ [cytosol] + Phosphate [cytosol] + 1,2-dihexadec-9-enoyl-sn-glycerol 3-phosphate [periplasm]. Phosphatidate transport via ABC system (n-C16:1, periplasm), encoded by WP_054740065.1 or WP_054741678.1.
- ATP [cytosol] + H2O [cytosol] + 1,2-dioctadecanoyl-sn-glycerol 3-phosphate [cytosol] → ADP [cytosol] + H+ [cytosol] + Phosphate [cytosol] + 1,2-dioctadecanoyl-sn-glycerol 3-phosphate [periplasm]. Phosphatidate transport via ABC system (n-C18:0, periplasm), encoded by WP_054740065.1 or WP_054741678.1.
- ATP [cytosol] + H2O [cytosol] + 1,2-dioctadec-11-enoyl-sn-glycerol 3-phosphate [cytosol] → ADP [cytosol] + H+ [cytosol] + Phosphate [cytosol] + 1,2-dioctadec-11-enoyl-sn-glycerol 3-phosphate [periplasm]. Phosphatidate transport via ABC system (n-C18:1, periplasm), encoded by WP_054740065.1 or WP_054741678.1.
- ATP [cytosol] + H2O [cytosol] + Phosphatidylethanolamine (didodecanoyl, n-C12:0) [cytosol] → ADP [cytosol] + H+ [cytosol] + Phosphate [cytosol] + Phosphatidylethanolamine (didodecanoyl, n-C12:0) [periplasm]. Phosphatidylethanolamine transport via ABC system (n-C12:0, periplasm), encoded by WP_054740065.1 or WP_054741011.1 or WP_054741678.1.
- ATP [cytosol] + H2O [cytosol] + Phosphatidylethanolamine (ditetradecanoyl, n-C14:0) [cytosol] → ADP [cytosol] + H+ [cytosol] + Phosphate [cytosol] + Phosphatidylethanolamine (ditetradecanoyl, n-C14:0) [periplasm]. Phosphatidylethanolamine transport via ABC system (n-C14:0, periplasm), encoded by WP_054740065.1 or WP_054741678.1.
- ATP [cytosol] + H2O [cytosol] + Phosphatidylethanolamine (ditetradec-7-enoyl, n-C14:1) [cytosol] → ADP [cytosol] + H+ [cytosol] + Phosphate [cytosol] + Phosphatidylethanolamine (ditetradec-7-enoyl, n-C14:1) [periplasm]. Phosphatidylethanolamine transport via ABC system (n-C14:1, periplasm), encoded by WP_054740065.1 or WP_054741678.1.
- ATP [cytosol] + H2O [cytosol] + Phosphatidylethanolamine (dihexadecanoyl, n-C16:0) [cytosol] → ADP [cytosol] + H+ [cytosol] + Phosphate [cytosol] + Phosphatidylethanolamine (dihexadecanoyl, n-C16:0) [periplasm]. Phosphatidylethanolamine transport via ABC system (n-C16:0, periplasm), encoded by WP_054740065.1 or WP_054741011.1 or WP_054741678.1.
- ATP [cytosol] + H2O [cytosol] + Phosphatidylethanolamine (dihexadec-9enoyl, n-C16:1) [cytosol] → ADP [cytosol] + H+ [cytosol] + Phosphate [cytosol] + Phosphatidylethanolamine (dihexadec-9enoyl, n-C16:1) [periplasm]. Phosphatidylethanolamine transport via ABC system (n-C16:1, periplasm), encoded by WP_054740065.1 or WP_054741011.1 or WP_054741678.1.
- ATP [cytosol] + H2O [cytosol] + Phosphatidylethanolamine (dioctadecanoyl, n-C18:0) [cytosol] → ADP [cytosol] + H+ [cytosol] + Phosphate [cytosol] + Phosphatidylethanolamine (dioctadecanoyl, n-C18:0) [periplasm]. Phosphatidylethanolamine transport via ABC system (n-C18:0, periplasm), encoded by WP_054740065.1 or WP_054741011.1 or WP_054741678.1.
- ATP [cytosol] + H2O [cytosol] + Phosphatidylethanolamine (dioctadec-11-enoyl, n-C18:1) [cytosol] → ADP [cytosol] + H+ [cytosol] + Phosphate [cytosol] + Phosphatidylethanolamine (dioctadec-11-enoyl, n-C18:1) [periplasm]. Phosphatidylethanolamine transport via ABC system (n-C18:1, periplasm), encoded by WP_054740065.1 or WP_054741011.1 or WP_054741678.1.
- ATP [cytosol] + H2O [cytosol] + Phosphatidylglycerol (didodecanoyl, n-C12:0) [cytosol] → ADP [cytosol] + H+ [cytosol] + Phosphate [cytosol] + Phosphatidylglycerol (didodecanoyl, n-C12:0) [periplasm]. Phosphatidylglycerol transport via ABC system (n-C12:0, periplasm), encoded by WP_054740065.1 or WP_054741678.1.
- ATP [cytosol] + H2O [cytosol] + Phosphatidylglycerol (ditetradecanoyl, n-C14:0) [cytosol] → ADP [cytosol] + H+ [cytosol] + Phosphate [cytosol] + Phosphatidylglycerol (ditetradecanoyl, n-C14:0) [periplasm]. Phosphatidylglycerol transport via ABC system (n-C14:0, periplasm), encoded by WP_054740065.1 or WP_054741678.1.
- ATP [cytosol] + H2O [cytosol] + Phosphatidylglycerol (ditetradec-7-enoyl, n-C14:1) [cytosol] → ADP [cytosol] + H+ [cytosol] + Phosphate [cytosol] + Phosphatidylglycerol (ditetradec-7-enoyl, n-C14:1) [periplasm]. Phosphatidylglycerol transport via ABC system (n-C14:1, periplasm), encoded by WP_054740065.1 or WP_054741678.1.
- ATP [cytosol] + H2O [cytosol] + Phosphatidylglycerol (dihexadecanoyl, n-C16:0) [cytosol] → ADP [cytosol] + H+ [cytosol] + Phosphate [cytosol] + Phosphatidylglycerol (dihexadecanoyl, n-C16:0) [periplasm]. Phosphatidylglycerol transport via ABC system (n-C16:0, periplasm), encoded by WP_054740065.1 or WP_054741678.1.
- ATP [cytosol] + H2O [cytosol] + Phosphatidylglycerol (dihexadec-9-enoyl, n-C16:1) [cytosol] → ADP [cytosol] + H+ [cytosol] + Phosphate [cytosol] + Phosphatidylglycerol (dihexadec-9-enoyl, n-C16:1) [periplasm]. Phosphatidylglycerol transport via ABC system (n-C16:1, periplasm), encoded by WP_054740065.1 or WP_054741678.1.
- ATP [cytosol] + H2O [cytosol] + Phosphatidylglycerol (dioctadecanoyl, n-C18:0) [cytosol] → ADP [cytosol] + H+ [cytosol] + Phosphate [cytosol] + Phosphatidylglycerol (dioctadecanoyl, n-C18:0) [periplasm]. Phosphatidylglycerol transport via ABC system (n-C18:0, periplasm), encoded by WP_054740065.1 or WP_054741678.1.
- ATP [cytosol] + H2O [cytosol] + Phosphatidylglycerol (dioctadec-11-enoyl, n-C18:1) [cytosol] → ADP [cytosol] + H+ [cytosol] + Phosphate [cytosol] + Phosphatidylglycerol (dioctadec-11-enoyl, n-C18:1) [periplasm]. Phosphatidylglycerol transport via ABC system (n-C18:1, periplasm), encoded by WP_054740065.1 or WP_054741678.1.
- ATP [cytosol] + H2O [cytosol] + Phosphatidylglycerophosphate (didodecanoyl, n-C12:0) [cytosol] → ADP [cytosol] + H+ [cytosol] + Phosphate [cytosol] + Phosphatidylglycerophosphate (didodecanoyl, n-C12:0) [periplasm]. Phosphatidylglycerophosphate transport via ABC system (n-C12:0, periplasm), encoded by WP_054740065.1 or WP_054741011.1 or WP_054741678.1.
- ATP [cytosol] + H2O [cytosol] + Phosphatidylglycerophosphate (ditetradecanoyl, n-C14:0) [cytosol] → ADP [cytosol] + H+ [cytosol] + Phosphate [cytosol] + Phosphatidylglycerophosphate (ditetradecanoyl, n-C14:0) [periplasm]. Phosphatidylglycerophosphate transport via ABC system (n-C14:0, periplasm), encoded by WP_054740065.1 or WP_054741678.1.
- ATP [cytosol] + H2O [cytosol] + Phosphatidylglycerophosphate (ditetradec-7-enoyl, n-C14:1) [cytosol] → ADP [cytosol] + H+ [cytosol] + Phosphate [cytosol] + Phosphatidylglycerophosphate (ditetradec-7-enoyl, n-C14:1) [periplasm]. Phosphatidylglycerophosphate transport via ABC system (n-C14:1, periplasm), encoded by WP_054740065.1 or WP_054741678.1.
- ATP [cytosol] + H2O [cytosol] + Phosphatidylglycerophosphate (dihexadecanoyl, n-C16:0) [cytosol] → ADP [cytosol] + H+ [cytosol] + Phosphate [cytosol] + Phosphatidylglycerophosphate (dihexadecanoyl, n-C16:0) [periplasm]. Phosphatidylglycerophosphate transport via ABC system (n-C16:0, periplasm), encoded by WP_054740065.1 or WP_054741011.1 or WP_054741678.1.
- ATP [cytosol] + H2O [cytosol] + Phosphatidylglycerophosphate (dihexadec-9-enoyl, n-C16:1) [cytosol] → ADP [cytosol] + H+ [cytosol] + Phosphate [cytosol] + Phosphatidylglycerophosphate (dihexadec-9-enoyl, n-C16:1) [periplasm]. Phosphatidylglycerophosphate transport via ABC system (n-C16:1, periplasm), encoded by WP_054740065.1 or WP_054741011.1 or WP_054741678.1.
- ATP [cytosol] + H2O [cytosol] + Phosphatidylglycerophosphate (dioctadecanoyl, n-C18:0) [cytosol] → ADP [cytosol] + H+ [cytosol] + Phosphate [cytosol] + Phosphatidylglycerophosphate (dioctadecanoyl, n-C18:0) [periplasm]. Phosphatidylglycerophosphate transport via ABC system (n-C18:0, periplasm), encoded by WP_054740065.1 or WP_054741011.1 or WP_054741678.1.
- ATP [cytosol] + H2O [cytosol] + Phosphatidylglycerophosphate (dioctadec-11-enoyl, n-C18:1) [cytosol] → ADP [cytosol] + H+ [cytosol] + Phosphate [cytosol] + Phosphatidylglycerophosphate (dioctadec-11-enoyl, n-C18:1) [periplasm]. Phosphatidylglycerophosphate transport via ABC system (n-C18:1, periplasm), encoded by WP_054740065.1 or WP_054741011.1 or WP_054741678.1.
- Sodium [periplasm] + Propionate (n-C3:0) [periplasm] → Sodium [cytosol] + Propionate (n-C3:0) [cytosol]. Na+/Propionate symporter (periplasm), encoded by WP_054743224.1.
- Sodium [periplasm] + L-Proline [periplasm] → Sodium [cytosol] + L-Proline [cytosol]. Na+/Proline-L symporter (periplasm), encoded by WP_054743224.1.
- ATP [cytosol] + H2O [cytosol] + Putrescine [periplasm] → ADP [cytosol] + H+ [cytosol] + Phosphate [cytosol] + Putrescine [cytosol]. Putrescine transport via ABC system (periplasm) (EC 3.6.3.31), encoded by WP_054739535.1.
- ATP [cytosol] + H2O [cytosol] + D-Ribose [periplasm] → ADP [cytosol] + H+ [cytosol] + Phosphate [cytosol] + D-Ribose [cytosol]. D-ribose transport via ABC system (periplasm) (EC 3.6.3.17), encoded by (WP_054742765.1 and WP_054742766.1 and WP_054742767.1) or (WP_054742764.1 and WP_054742765.1 and WP_054742766.1 and WP_054742767.1).
- ATP [cytosol] + H2O [cytosol] + Salmochelin-S4 [cytosol] → ADP [cytosol] + H+ [cytosol] + Phosphate [cytosol] + Salmochelin-S4 [periplasm]. Salmochelin S4 transport via ABC system periplasm, encoded by WP_054743807.1.
- H+ [periplasm] + L-Xylulose [periplasm] → H+ [cytosol] + L-Xylulose [cytosol]. L-xylulose transport in via proton symport (periplasm), no gene assigned.
- H+ [periplasm] + D Arabinose [periplasm] → H+ [cytosol] + D Arabinose [cytosol]. D-arabinose transport via proton symport (periplasm), no gene assigned.
- H+ [periplasm] + D Arabinose [cytosol] → H+ [cytosol] + D Arabinose [periplasm]. D-arabinose transport via proton antiport (periplasm), encoded by WP_054738850.1.
- ATP [cytosol] + Reduced glutathione [cytosol] + H2O [cytosol] → ADP [cytosol] + H+ [cytosol] + Phosphate [cytosol] + Reduced glutathione [periplasm]. Glutathione export via ABC system (cytoplasm to periplasm), encoded by WP_054743454.1.
- ATP [cytosol] + H2O [cytosol] + Reduced glutathione [periplasm] → ADP [cytosol] + Reduced glutathione [cytosol] + H+ [cytosol] + Phosphate [cytosol]. Reduced glutathione via ABC system (periplasm), no gene assigned.